One subsystem of Roseitalea-porphyridii (paromita98/RECONSTRUCTION-OF-GENOME-SCALE-METABOLIC-MODEL), a genome-scale metabolic model of Roseitalea porphyridii: 47 reactions.

1. Butanoate:CoA ligase (AMP-forming), EC 6.2.1.3
   ATP + CoA + Butyrate → PPi + H+ + AMP + Butyryl-CoA  (cytosol)
   KEGG R01176; MetaNetX MNXR106852

2. FACOAL140(ISO), EC 6.2.1.3
   ATP + CoA + fa1 → PPi + AMP + fa1coa  (cytosol)

3. FACOAL150(anteiso), EC 6.2.1.3
   ATP + CoA + fa4 → PPi + AMP + fa4coa  (cytosol)

4. FACOAL150(ISO), EC 6.2.1.3
   ATP + CoA + fa3 → PPi + AMP + fa3coa  (cytosol)

5. FACOAL160(ISO), EC 6.2.1.3
   ATP + CoA + fa6 → PPi + AMP + fa6coa  (cytosol)

6. FACOAL170(anteiso), EC 6.2.1.3
   ATP + CoA + fa12 → PPi + AMP + fa12coa  (cytosol)

7. FACOAL170(ISO), EC 6.2.1.3
   ATP + CoA + fa11 → PPi + AMP + fa11coa  (cytosol)

8. fatty-acid-CoA ligase (decanoate transport via vectoral Co-A coupling), EC 6.2.1.3
   ATP [cytosol] + CoA [cytosol] + H+ [extracellular space] + Decanoate [extracellular space] → PPi [cytosol] + 2 H+ [cytosol] + AMP [cytosol] + Decanoyl-CoA [cytosol]

9. decanoyl-CoA hydrolase, EC 3.1.2.2
   H2O + Decanoyl-CoA → H+ + CoA + Decanoate  (cytosol)
   MetaNetX MNXR122908

10. fatty-acid--CoA ligase (decanoate), peroxisomal, EC 6.2.1.3
   ATP + CoA + Decanoate → PPi + H+ + AMP + Decanoyl-CoA  (cytosol)
   MetaNetX MNXR118203

11. fatty-acid-CoA ligase (dodecanoate transport via vectoral Co-A coupling), EC 6.2.1.3
   ATP [cytosol] + CoA [cytosol] + H+ [extracellular space] + ddca [extracellular space] → PPi [cytosol] + 2 H+ [cytosol] + AMP [cytosol] + Lauroyl-CoA [cytosol]

12. lauroyl-CoA hydrolase, EC 3.1.2.2
   H2O + Lauroyl-CoA → H+ + CoA + ddca  (cytosol)
   MetaNetX MNXR122907

13. acyl-coenzyme A ligase, EC 6.2.1.3
   ATP + CoA + ddca → PPi + H+ + AMP + Lauroyl-CoA  (cytosol)
   MetaNetX MNXR120051

14. fatty-acid-CoA ligase (tetradecanoate transport via vectoral Co-A coupling), EC 6.2.1.3
   ATP [cytosol] + CoA [cytosol] + H+ [extracellular space] + Myristic acid [extracellular space] → PPi [cytosol] + 2 H+ [cytosol] + AMP [cytosol] + Myristoyl-CoA [cytosol]

15. myristoyl-CoA hydrolase, EC 3.1.2.2
   H2O + Myristoyl-CoA → H+ + CoA + Myristic acid  (cytosol)
   MetaNetX MNXR122906

16. acyl-coenzyme A ligase, EC 6.2.1.3
   ATP + CoA + Myristic acid → PPi + H+ + AMP + Myristoyl-CoA  (cytosol)

17. fatty-acid-CoA ligase (tetradecenoate transport via vectoral Co-A coupling), EC 6.2.1.3
   ATP [cytosol] + CoA [cytosol] + H+ [extracellular space] + tetradecenoate [extracellular space] → PPi [cytosol] + H+ [cytosol] + AMP [cytosol] + Tetradecenoyl-CoA [cytosol]

18. fatty-acid-CoA ligase (hexadecanoate transport via vectoral Co-A coupling), EC 6.2.1.3
   ATP [cytosol] + CoA [cytosol] + H+ [extracellular space] + Palmitate [extracellular space] → PPi [cytosol] + 2 H+ [cytosol] + AMP [cytosol] + Palmitoyl-CoA [cytosol]

19. Palmitoyl-CoA hydrolase, EC 3.1.2.2
   H2O + Palmitoyl-CoA → H+ + CoA + Palmitate  (cytosol)
   KEGG R01274; MetaNetX MNXR99131

20. Palmitate:CoA ligase (AMP-forming), EC 6.2.1.3
   ATP + CoA + Palmitate → PPi + H+ + AMP + Palmitoyl-CoA  (cytosol)
   KEGG R01280; MetaNetX MNXR99153

21. fatty-acid-CoA ligase (hexadecenoate transport via vectoral Co-A coupling), EC 6.2.1.3
   ATP [cytosol] + CoA [cytosol] + H+ [extracellular space] + hexadecenoate [extracellular space] → PPi [cytosol] + H+ [cytosol] + AMP [cytosol] + Hexadecenoyl-CoA [cytosol]

22. fatty-acid-CoA ligase (octadecanoate transport via vectoral Co-A coupling), EC 6.2.1.3
   ATP [cytosol] + CoA [cytosol] + H+ [extracellular space] + ocdca [extracellular space] → PPi [cytosol] + 2 H+ [cytosol] + AMP [cytosol] + strcoa [cytosol]

23. Stearoyl-CoA hydrolase, EC 3.1.2.2
   H2O + strcoa → H+ + CoA + ocdca  (cytosol)
   KEGG R08174; MetaNetX MNXR99133

24. acyl-coenzyme A ligase, EC 6.2.1.3
   ATP + CoA + ocdca → PPi + H+ + AMP + strcoa  (cytosol)
   MetaNetX MNXR99164

25. fatty-acid-CoA ligase (octadecenoate transport via vectoral Co-A coupling), EC 6.2.1.3
   ATP [cytosol] + CoA [cytosol] + H+ [extracellular space] + octadecenoate [extracellular space] → PPi [cytosol] + H+ [cytosol] + AMP [cytosol] + Octadecenoyl-CoA [cytosol]

26. fatty-acid-CoA ligase (hexanoate transport via vectoral Co-A coupling), EC 6.2.1.3
   ATP [cytosol] + CoA [cytosol] + H+ [extracellular space] + Hexanoate [extracellular space] → PPi [cytosol] + 2 H+ [cytosol] + AMP [cytosol] + Hexanoyl-CoA [cytosol]

27. fatty-acid-CoA ligase (octanoate transport via vectoral Co-A coupling), EC 6.2.1.3
   ATP [cytosol] + CoA [cytosol] + H+ [extracellular space] + octanoate [extracellular space] → PPi [cytosol] + 2 H+ [cytosol] + AMP [cytosol] + Octanoyl-CoA [cytosol]

28. octanoyl-CoA ligase, EC 6.2.1.3
   ATP + CoA + octanoate → PPi + H+ + AMP + Octanoyl-CoA  (cytosol)
   MetaNetX MNXR99205

29. fatty-acid--CoA ligase (octadecynoate), EC 6.2.1.3
   ATP + CoA + octadecynoate → PPi + AMP + Octadecynoyl-CoA  (cytosol)

30. fatty-acid--CoA ligase (Iso-C16:1), EC 6.2.1.3
   ATP + CoA + Fatty acid (Iso-C16:1) ⇌ PPi + H+ + AMP + Iso-C16:1 CoA  (cytosol)

31. fatty-acid--CoA ligase (anteiso-C17:1), EC 6.2.1.3
   ATP + CoA + Fatty acid (Anteiso-C17:1) ⇌ PPi + H+ + AMP + Anteiso-C17:1 CoA  (cytosol)

32. fatty-acid--CoA ligase (Iso-C17:1), EC 6.2.1.3
   ATP + CoA + Fatty acid (Iso-C17:1) ⇌ PPi + H+ + AMP + Iso-C17:1 CoA  (cytosol)

33. fatty-acid--CoA ligase (Iso-C14:0), EC 6.2.1.3
   ATP + CoA + fa1 → PPi + AMP + Iso-C14:0 CoA  (cytosol)

34. fatty-acid--CoA ligase (anteiso-C15:0), EC 6.2.1.3
   ATP + CoA + fa4 → PPi + AMP + Anteiso-C15:0 CoA  (cytosol)

35. fatty-acid--CoA ligase (Iso-C15:0), EC 6.2.1.3
   ATP + CoA + fa3 → PPi + AMP + Iso-C15:0 CoA  (cytosol)

36. fatty-acid--CoA ligase (Iso-C16:0), EC 6.2.1.3
   ATP + CoA + fa6 → PPi + AMP + Iso-C16:0 CoA  (cytosol)

37. fatty-acid--CoA ligase (Iso-C17:0), EC 6.2.1.3
   ATP + CoA + fa11 → PPi + AMP + Iso-C17:0 CoA  (cytosol)

38. Icosanoyl-CoA hydrolase, EC 3.1.2.2
   H2O + Icosanoyl-CoA → 2 H+ + CoA + Arachidic acid  (cytosol)
   KEGG R08175; MetaNetX MNXR111749

39. Oleoyl-CoA hydrolase, EC 3.1.2.2
   H2O + Oleoyl-CoA → H+ + CoA + Oleate  (cytosol)
   KEGG R08176; MetaNetX MNXR111750

40. acyl coa transferase (c18:1(c9)), EC 6.2.1.3
   ATP + CoA + Oleate → PPi + H+ + AMP + cis-octadec-9-enoyl-coa  (cytosol)
   MetaNetX MNXR122919

41. Linoleoyl-CoA hydrolase, EC 3.1.2.2
   H2O + Linoleoyl-CoA → 2 H+ + CoA + Linoleate  (cytosol)
   KEGG R08177; MetaNetX MNXR99136

42. rxn11713, EC 3.1.2.2
   H2O + alpha-Linolenoyl-CoA → 2 H+ + CoA + Linolenate  (cytosol)
   KEGG R08178; MetaNetX MNXR99138

43. rxn11714, EC 3.1.2.2
   H2O + (5Z,8Z,11Z,14Z,17Z)-Icosapentaenoyl-CoA → 2 H+ + CoA + Eicosapentaenoic acid  (cytosol)
   KEGG R08179; MetaNetX MNXR111751

44. rxn11715, EC 3.1.2.2
   H2O + (4Z,7Z,10Z,13Z,16Z,19Z)-Docosahexaenoyl-CoA → 2 H+ + CoA + Docosahexaenoic acid  (cytosol)
   KEGG R08180; MetaNetX MNXR111752

45. rxn11716, EC 3.1.2.2
   H2O + gamma-Linolenoyl-CoA → 2 H+ + CoA + Gamolenic acid  (cytosol)
   KEGG R08181; MetaNetX MNXR111753

46. rxn11717, EC 3.1.2.2
   H2O + 8,11,14-Icosatrienoyl-CoA → 2 H+ + CoA + 8,11,14-Icosatrienoate  (cytosol)
   KEGG R08182; MetaNetX MNXR111754

47. rxn11718, EC 3.1.2.2
   H2O + Arachidonyl-CoA → 2 H+ + CoA + Arachidonate  (cytosol)
   KEGG R08183; MetaNetX MNXR111755

Subsystem: stearate biosynthesis I (animals and fungi)